4 hydroxyphenylacetate catabolism in Mycobacterium chlorophenolicum DSM 43826
Subsystem of EMBL GEMs Mycobacterium chlorophenolicum DSM 43826, a genome-scale metabolic model of Mycobacterium chlorophenolicum DSM 43826. It holds 6 reactions and 4 genes.
The model file names no subsystems; reactions are grouped by the subsystem or pathway that their identifiers have in BiGG, VMH, KEGG or MetaCyc, so a group may be only a fragment of its pathway.

1. 4 hydroxyphenylacetate 3 monooxygenase FADH2, EC 1.14.14.9
   FADH2 + O2 + 4-Hydroxyphenylacetate → FAD + H2O + 3-4-Dihydroxyphenylacetate  (cytosol)
   Genes: WP_048474271.1

2. 3 4 dihydroxyphenylacetate 2 3 dioxygenase, EC 1.13.11.15
   O2 + 3-4-Dihydroxyphenylacetate → H+ + 2-Hydroxy-5-carboxymethylmuconate-Semialdehyde  (cytosol)

3. 4 carboxy 2 hydroxymuconate 6 semialdehyde dehydrogenase, EC 1.2.1.60
   H2O + NAD+ + 2-Hydroxy-5-carboxymethylmuconate-Semialdehyde → 2 H+ + NADH + 5-Carboxymethyl-2-hydroxymuconate  (cytosol)
   Genes: WP_048469407.1 or WP_048471986.1

4. 5 carboxymethyl 2 hydroxymuconate delta isomerase, EC 5.3.3.10
   5-Carboxymethyl-2-hydroxymuconate → 5-Carboxy-2-oxohept-3-enedioate  (cytosol)

5. 5 carboxy 2 oxohept 3 enedioate decarboxylation
   H+ + 5-Carboxy-2-oxohept-3-enedioate → CO2 + 2-Hydroxyhepta-2-4-dienedioate  (cytosol)
   Genes: WP_048470111.1

6. 4 hydroxyphenylacetate 3 monooxygenase nadh, EC 1.14.14.9
   H+ + NADH + O2 + 4-Hydroxyphenylacetate → H2O + NAD+ + 3-4-Dihydroxyphenylacetate  (cytosol)
   Genes: WP_048474271.1

Genes: WP_048474271.1, WP_048469407.1, WP_048471986.1, WP_048470111.1